A KEGG organism pathway
Organism: Rousettus aegyptiacus (Egyptian rousette) (Eukaryotes > Animals > Mammals > Chiroptera)
Genes are placed on KEGG's reference pathway by orthology. The organism may not use every step.

## Genes
- DHFR (107499344): dihydrofolate reductase isoform X1 [K00287; EC 1.5.1.3]
- MTHFD1 (107509318): C-1-tetrahydrofolate synthase, cytoplasmic isoform X1 [K00288; EC 1.5.1.5, 3.5.4.9, 6.3.4.3]
- BHMT (107497234): betaine--homocysteine S-methyltransferase 1 [K00544; EC 2.1.1.5]
- BHMT2 (107497235): S-methylmethionine--homocysteine S-methyltransferase BHMT2 [K00547; EC 2.1.1.10]
- MTR (107520056): methionine synthase isoform X1 [K00548; EC 2.1.1.13]
- TYMS (107520587): thymidylate synthase [K00560; EC 2.1.1.45]
- SHMT2 (107501487): serine hydroxymethyltransferase, mitochondrial isoform X1 [K00600; EC 2.1.2.1]
- SHMT1 (107511081): serine hydroxymethyltransferase, cytosolic isoform X1 [K00600; EC 2.1.2.1]
- FPGS (107520240): folylpolyglutamate synthase, mitochondrial [K01930; EC 6.3.2.17]
- 107500386: 5-formyltetrahydrofolate cyclo-ligase [K01934; EC 6.3.3.2]
- 107508568: solute carrier organic anion transporter family member 1B3 [K05043]
- ABCC1 (107516824): multidrug resistance-associated protein 1 isoform X1 [K05665; EC 7.6.2.3]
- ABCC2 (107499761): canalicular multispecific organic anion transporter 1 isoform X1 [K05666]
- ABCC3 (107504507): canalicular multispecific organic anion transporter 2 isoform X1 [K05667]
- ABCC5 (107507015): multidrug resistance-associated protein 5 isoform X1 [K05668]
- ABCC4 (107517650): multidrug resistance-associated protein 4 [K05673]
- 107518948: ATP-binding cassette sub-family G member 2 isoform X1 [K05681]
- ABCG2 (107518949): ATP-binding cassette sub-family G member 2 [K05681]
- SLC22A6 (107501561): LOW QUALITY PROTEIN: solute carrier family 22 member 6 [K08203]
- SLC22A8 (107501611): solute carrier family 22 member 8 isoform X1 [K08205]
- 107517325: LOW QUALITY PROTEIN: folate receptor beta-like [K13649]
- FOLR2 (107517375): folate receptor beta-like [K13649]
- 107517376: folate receptor alpha-like [K13649]
- SLCO2B1 (107519180): solute carrier organic anion transporter family member 2B1 isoform X1 [K14352]
- FOLH1B (107514943): putative N-acetylated-alpha-linked acidic dipeptidase [K14592; EC 3.4.17.21]
- SLC19A1 (107510219): reduced folate transporter [K14609]
- SLC46A1 (107497422): proton-coupled folate transporter isoform X1 [K14613]
- 107507405: proton-coupled folate transporter-like [K14613]
- MTHFR (107513124): methylenetetrahydrofolate reductase isoform X1 [K25004; EC 1.5.1.53]

Name of this pathway: Folate transport and metabolism - Rousettus aegyptiacus (Egyptian rousette)
KEGG pathway ray04981
Class: Organismal Systems > Digestive system
